L-cysteine biosynthesis in Actinokineospora terrae

Class: Amino-acid biosynthesis. Proteins placed by automatic annotation (unreviewed entries).

Sub-pathway: L-cysteine from L-homocysteine and L-serine
Step 1 of 2: cystathionine beta-synthase (EC 4.2.1.22). Genes: SAMN04487818_107426 (A0A1H9UR26)
  L-homocysteine + L-serine = L,L-cystathionine + H2O [RHEA:10112]
